Organism: Tatumella ptyseos ATCC 33301. Proteins placed by automatic annotation (unreviewed entries).

Sub-pathway: 4-amino-4-deoxy-alpha-L-arabinose undecaprenyl phosphate from UDP-4-deoxy-4-formamido-beta-L-arabinose and undecaprenyl phosphate
Step 1 of 2: undecaprenyl-phosphate 4-deoxy-4-formamido-L-arabinose transferase (EC 2.4.2.53). Genes: arnC (GTPT_1533, A0A085JHY8)
  UDP-4-deoxy-4-formamido-beta-L-arabinose + di-trans,octa-cis-undecaprenyl phosphate = 4-deoxy-4-formamido-alpha-L-arabinopyranosyl di-trans,octa-cis-undecaprenyl phosphate + UDP [RHEA:27722]
Step 2 of 2: 4-deoxy-4-formamido-L-arabinose-phosphoundecaprenol deformylase (EC 3.5.1.n3). Genes: arnD (GTPT_1531, A0A085JHY6)
  4-deoxy-4-formamido-alpha-L-arabinopyranosyl di-trans,octa-cis-undecaprenyl phosphate + H2O = 4-amino-4-deoxy-alpha-L-arabinopyranosyl di-trans,octa-cis-undecaprenyl phosphate + formate [RHEA:27734]

Pathway: 4-amino-4-deoxy-alpha-L-arabinose undecaprenyl phosphate biosynthesis (glycolipid biosynthesis) in Tatumella ptyseos ATCC 33301.
